Bacterial secretion system - Leuconostoc gasicomitatum
KEGG pathway lgs03070
Organism: Leuconostoc gasicomitatum (Prokaryotes > Bacteria > Bacilli > Leuconostoc)
The steps and any description are KEGG's general ones. This genome's genes are matched to them by orthology.
Class: Environmental Information Processing > Membrane transport

Genes
  secE (LEGAS_0355): preprotein translocase, SecE subunit [K03073]
  secG (LEGAS_1399): Preprotein translocase, SecG subunit [K03075]
  secY2 (LEGAS_0538): preprotein translocase, SecY subunit [K03076]
  secY1 (LEGAS_1711): Preprotein translocase, SecY subunit [K03076]
  yajC (LEGAS_1434): Protein translocase subunit [K03210]
  oxaA2 (LEGAS_1401): Membrane protein oxaA 2 precursor [K03217]
  oxaA1 (LEGAS_1906): Membrane protein oxaA 1 precursor [K03217]
  secA2 (LEGAS_0542): Preprotein translocase, SecA subunit [K03070; EC 7.4.2.8]
  secA1 (LEGAS_1743): preprotein translocase, SecA subunit [K03070; EC 7.4.2.8]
  ftsY (LEGAS_0610): Cell division protein [K03110]
  ffh (LEGAS_0612): Signal recognition particle protein [K03106; EC 3.6.5.4]
